Organism: Trujillonella endophytica. Proteins placed by automatic annotation (unreviewed entries).

Sub-pathway: glycine from L-serine
Step 1 of 1: glycine hydroxymethyltransferase (EC 2.1.2.1). Genes: glyA (SAMN05660991_02683, A0A1H8U4V0)
  (6R)-5,10-methylene-5,6,7,8-tetrahydrofolate + glycine + H2O = (6S)-5,6,7,8-tetrahydrofolate + L-serine [RHEA:15481]

Pathway: glycine biosynthesis (amino-acid biosynthesis) in Trujillonella endophytica.
